EMBL GEMs Glutamicibacter arilaitensis Re117: genome-scale metabolic model of Glutamicibacter arilaitensis Re117
Built automatically with CarveMe from the RefSeq genome (Machado et al. 2018, PMID 30192979).

The model has 1461 reactions, 1039 metabolites and 755 genes. Metabolites by compartment: cytosol 733, periplasm 160, extracellular space 146.
The model file names no subsystems; reactions are grouped by the subsystem or pathway that their identifiers have in BiGG, VMH, KEGG or MetaCyc, so a group may be only a fragment of its pathway.

Subsystems (reactions, genes):
- Exchange and demand reactions: 146, 0
- Transport, Inner Membrane: 122, 65
- Cofactor and Prosthetic Group Biosynthesis: 99, 94
- Cell Envelope Biosynthesis: 97, 34
- Alternate Carbon Metabolism: 87, 70
- Transport: 83, 71
- Glycerophospholipid metabolism: 78, 13
- Nucleotide Salvage Pathway: 78, 49
- Transport, Outer Membrane Porin: 53, 1
- Membrane Lipid Metabolism: 51, 21
- Transport, extracellular: 40, 36
- Arginine and proline metabolism: 29, 30
- Inorganic Ion Transport and Metabolism: 27, 14
- Purine and Pyrimidine Biosynthesis: 20, 21
- Glycolysis / Gluconeogenesis: 20, 26
- Methionine Metabolism: 19, 13
- Tyrosine, Tryptophan, and Phenylalanine Metabolism: 19, 22
- Valine, leucine, and isoleucine metabolism: 18, 13
- Reactions with no subsystem: 18, 9
- Citric Acid Cycle: 15, 18
- Histidine metabolism: 15, 16
- Murein Biosynthesis: 13, 3
- Threonine and Lysine Metabolism: 13, 15
- Cysteine Metabolism: 12, 18
- Oxidative Phosphorylation: 12, 26
- Glycine and Serine Metabolism: 11, 13
- Folate Metabolism: 11, 13
- Murein Recycling: 10, 6
- Pyruvate metabolism: 9, 8
- 4 hydroxyphenylacetate catabolism: 8, 8
- Aromatic Compounds Degradation, B Ketoadipate pathway: 8, 7
- Pentose phosphate pathway: 8, 9
- Transport, Outer Membrane: 7, 1
- Carbohydrates and related molecules: 7, 4
- Alanine and Aspartate Metabolism: 7, 9
- Redox Metabolism: 7, 10
- Phosphate and sulfur: 7, 1
- Anaplerotic Reactions: 7, 8
- PHAs Metabolism: 6, 1
- Lipids: 6, 6
- Amino acids and related molecules: 6, 4
- Nitrogen metabolism: 6, 6
- Lysine metabolism: 6, 7
- Sulfur metabolism: 5, 4
- Valine, leucine and isoleucine degradation: 5, 2
- Glutamate metabolism: 5, 8
- Polyprenyl Metabolism: 4, 1
- Glyoxylate Metabolism: 4, 3
- Glycine, serine, alanine, and threonine metabolism: 4, 3
- Fatty Acid Degradation: 3, 7
- Vitamins and Cofactor Biosynthesis: 3, 3
- TCA cycle: 3, 3
- Glycerolipid metabolism: 3, 7
- Methylglyoxal Metabolism: 3, 5
- Starch and sucrose metabolism: 3, 3
- Fatty acid activation: 3, 5
- Membrane bioenergetics: 3, 1
- Central Metabolism: 3, 4
- Galactose metabolism: 3, 1
- Fatty acid synthesis: 3, 2
- Amino Acid Metabolism: 3, 5
- Aromatic Acid Breakdown: 2, 3
- Propanoate metabolism: 2, 4
- Nucleotide Metabolism: 2, 2
- Coenzymes and prosthetic groups: 2, 2
- Purine metabolism: 2, 2
- Glycine, serine and threonine metabolism: 2, 2
- Butanoate metabolism: 2, 2
- Aromatic Compounds Degradation, Toluene Pathway: 2, 2
- Other Amino Acid Metabolism: 2, 2
- Secondary transporters: 2, 0
- Folate biosynthesis: 2, 2
- Riboflavin metabolism: 2, 2
- Glucan Metabolism: 2, 1
- Glyoxylate and dicarboxylate metabolism: 2, 4
- Tyrosine metabolism: 2, 3
- Channel-type facilitator: 2, 5
- Biomass and maintenance functions: 2, 3
- Gluconeogenesis: 2, 2
- Phenylalanine metabolism: 2, 1
- Respiration: 2, 2
- Pentose and glucuronate interconversions: 2, 1
- Cofactor Metabolism: 2, 2
- Aromatic Compound degradation: 2, 1
- Xylan Metabolism: 2, 1
- Benzoate degradation: 1, 2
- Urea cycle and metabolism of amino groups: 1, 1
- Aminosugars metabolism: 1, 1
- Thiamine metabolism: 1, 1
- IMP Biosynthesis: 1, 3
- Ubiquinone Biosynthesis: 1, 1
- Alternate Carbon and Nitrogen source, Amines and Polyamines Metabolism: 1, 1
- Cellulose Metabolism: 1, 0
- Pyrimidine metabolism: 1, 1
- UTP/CTP de novo Synthesis: 1, 1
- Methane metabolism: 1, 2
- One carbon pool by folate: 1, 2
- Calvin cycle/Pentose phosphate pathway: 1, 0
- Fatty acid elongation: 1, 2
- Laminarine Metabolism: 1, 1
- Inositol phosphate metabolism: 1, 1
- 1 2 Propanediol Catabolism: 1, 0
- Energy Metabolism: 1, 2
- Nicotinate and nicotinamide metabolism: 1, 1
- Other: 1, 0
- Photorespiration/Glyoxylate Degredation: 1, 1
- Fatty Acid Metabolism: 1, 0
- CoA Biosynthesis: 1, 1
- Nucleotides: 1, 2
- Fructose and mannose metabolism: 1, 1
- Oxidoreduction of electron transfer metabolites: 1, 1
- Cofactor and Prosthetic Group Metabolism: 1, 2
- Tryptophan metabolism: 1, 2
- Aminosugar metabolism: 1, 1

Biomass reaction Biomass reaction: 0.000215957 10-Formyltetrahydrofolate + 0.497466 L-Alanine + 0.000215957 S-Adenosyl-L-methionine + 0.286451 L-Arginine + 0.233442 L-Asparagine + 0.233442 L-Aspartate + 52.4155 ATP + 0.00504062 Calcium + 0.00504062 Chloride + 0.000557809 Coenzyme A + 9.68419e-05 Co2+ + 0.129292 CTP + 0.000686609 Cu2+ + 0.0886878 L-Cysteine + 0.0253397 DATP + 0.0261638 DCTP + 0.0261638 DGTP + 0.0253397 DTTP + 0.000215957 Flavin adenine dinucleotide oxidized + 0.00650293 Fe2+ + 0.00756142 Fe3+ + 0.254849 L-Glutamine + 0.254849 L-Glutamate + 0.59329 Glycine + 0.208303 GTP + 47.0666 H2O + 0.0917461 L-Histidine + 0.281354 L-Isoleucine + 0.189029 Potassium + 0.436303 L-Leucine + 0.332324 L-Lysine + 0.148832 L-Methionine + 0.00840103 Magnesium + 0.000215957 5,10-Methylenetetrahydrofolate + 0.000669178 Mn2+ + 9.68419e-05 Menaquinol 8 + 0.00177318 Nicotinamide adenine dinucleotide + 0.000432883 Nicotinamide adenine dinucleotide phosphate + 0.179414 L-Phenylalanine + 0.214074 L-Proline + 0.000215957 Pyridoxal 5'-phosphate + 0.000215957 Riboflavin + 0.208977 L-Serine + 0.004201 Sulfate + 0.000215957 5,6,7,8-Tetrahydrofolate + 0.000215957 Thiamine diphosphate + 0.245675 L-Threonine + 0.0550478 L-Tryptophan + 0.133541 L-Tyrosine + 0.0968419 Undecaprenyl-diphospho-N-acetylmuramoyl-(N-acetylglucosamine)-L-ala-D-glu-meso-2,6-diaminopimeloyl-D-ala-D-ala + 0.139553 UTP + 0.409798 L-Valine + 0.000330231 Zinc => 52.2462 ADP + 52.2462 H+ + 52.242 Phosphate + 0.749462 Diphosphate